Flagellar assembly - Shewanella psychrophila
KEGG pathway spsw02040
Organism: Shewanella psychrophila (Prokaryotes > Bacteria > other Gammaproteobacteria > Shewanella)
Derived from the reference map by orthology, which does not show that the pathway is active here.
Class: Cellular Processes > Cell motility

Genes
* Sps_00117: flagellar hook-basal body complex protein FliE [K02408]
* Sps_03784: flagellar hook-basal body complex protein FliE [K02408]
* Sps_00116: flagellar basal-body M-ring protein/flagellar hook-basal body protein FliF [K02409]
* Sps_03783: flagellar basal-body M-ring protein/flagellar hook-basal body protein FliF [K02409]
* Sps_00115: flagellar motor switch protein [K02410]
* Sps_03782: flagellar motor switch protein FliG [K02410]
* Sps_00114: flagellar biosynthesis/type III secretory pathway protein [K02411]
* Sps_03781: flagellar biosynthesis/type III secretory pathway protein [K02411]
* Sps_00113: flagellar protein export ATPase FliI [K02412; EC 7.4.2.8]
* Sps_03780: flagellar protein export ATPase FliI [K02412; EC 7.4.2.8]
* Sps_03779: flagellar export protein FliJ [K02413]
* Sps_00092: flagellar hook-length control protein [K02414]
* Sps_03778: Flagellar hook-length control protein FliK [K02414]
* Sps_00091: flagellar basal body-associated protein [K02415]
* Sps_03777: flagellar basal body-associated protein [K02415]
* Sps_05532: flagellar basal body-associated protein [K02415]
* Sps_03776: flagellar motor switch protein FliM [K02416]
* Sps_00121: flagellar motor switch protein FliN [K02417]
* Sps_03775: flagellar motor switch protein FliN [K02417]
* Sps_03774: flagellar biosynthetic protein FliO [K02418]
* Sps_00122: flagellar biosynthetic protein FliP [K02419]
* Sps_03773: flagellar biosynthetic protein FliP [K02419]
* Sps_00124: flagellar biosynthesis pathway, component FliQ [K02420]
* Sps_03772: flagellar biosynthesis pathway, component FliQ [K02420]
* Sps_00125: flagellar biosynthetic protein FliR [K02421]
* Sps_03770: flagellar biosynthetic protein FliR [K02421]
* Sps_00127: flagellar biosynthesis protein FlhA [K02400]
* Sps_03768: flagellar biosynthesis protein FlhA [K02400]
* Sps_00126: flagellar biosynthetic protein FlhB [K02401]
* Sps_03769: flagellar biosynthetic protein FlhB [K02401]
* Sps_00109: flagella basal body P-ring formation protein FlgA [K02386]
* Sps_03808: flagella basal body P-ring formation protein FlgA [K02386]
* Sps_00108: flagellar basal body protein [K02387]
* Sps_03805: flagellar basal-body rod protein FlgB [K02387]
* Sps_00107: flagellar basal-body rod protein FlgC [K02388]
* Sps_03804: flagellar basal-body rod protein FlgC [K02388]
* Sps_00106: flagellar hook capping protein [K02389]
* Sps_03803: flagellar hook capping protein [K02389]
* Sps_00105: flagellar hook-basal body protein [K02390]
* Sps_03801: flagellar hook-basal body protein [K02390]
* Sps_03802: flagellar hook-basal body protein [K02390]
* Sps_00104: flagellar hook-basal body protein [K02391]
* Sps_03800: flagellar basal-body rod protein FlgF [K02391]
* Sps_00103: flagellar basal-body rod protein FlgG [K02392]
* Sps_03799: flagellar basal-body rod protein FlgG [K02392]
* Sps_00102: flagellar basal body L-ring protein [K02393]
* Sps_03798: flagellar basal body L-ring protein [K02393]
* Sps_00101: flagellar basal-body P-ring protein [K02394]
* Sps_03797: flagellar basal-body P-ring protein [K02394]
* Sps_00100: Rod binding protein [K02395]
* Sps_03796: flagellar rod assembly protein/muramidase FlgJ [K02395]
* Sps_00099: flagellar hook-associated protein FlgK [K02396]
* Sps_03795: flagellar hook-associated protein FlgK [K02396]
* Sps_00098: flagellar hook-associated protein 3 [K02397]
* Sps_03794: flagellar hook-associated protein 3 [K02397]
* Sps_03811: hypothetical protein [K09860]
* Sps_05186: Sel1 repeat protein [K21217]
* Sps_00119: OmpA family [K21218]
* Sps_00505: OmpA family [K21218]
* Sps_00096: flagellin/flagellar hook associated protein [K02406]
* Sps_00719: bacterial flagellin [K02406]
* Sps_03792: flagellin/flagellar hook associated protein [K02406]
* Sps_03793: flagellin/flagellar hook associated protein [K02406]
* Sps_00095: flagellar capping protein [K02407]
* Sps_03790: flagellar capping protein [K02407]
* Sps_00094: flagellar biosynthetic protein FliS [K02422]
* Sps_03788: flagellar biosynthetic protein FliS [K02422]
* Sps_00089: flagellar motor stator protein MotA [K02556]
* Sps_02243: flagellar motor component [K02556]
* Sps_00088: flagellar motor protein [K02557]
* Sps_02242: flagellar motor protein [K02557]
* Sps_00110: anti-sigma-28 factor, FlgM family [K02398]
* Sps_03809: anti-sigma-28 factor, FlgM family [K02398]
* Sps_00111: FlgN protein [K02399]
* Sps_03810: flagellar biosynthesis/type III secretory pathway chaperone [K02399]
* Sps_02553: RNA polymerase, sigma 70 subunit, RpoD [K03086]
* Sps_03787: sigma54 specific transcriptional regulator, Fis family [K10941]
* Sps_05208: RNA polymerase, sigma 54 subunit, RpoN/SigL [K03092]
* Sps_00118: response regulator with CheY-like receiver, AAA-type ATPase, and DNA-binding domains [K10943]
* Sps_03785: two component, sigma54 specific, transcriptional regulator, Fis family [K10943]
* Sps_00090: RNA polymerase, sigma 28 subunit, SigD/FliA/WhiG [K02405]
* Sps_03765: RNA polymerase, sigma 28 subunit, SigD/FliA/WhiG [K02405]
